reactive oxygen species degradation

Organism: Oryza nivara
Source: OnivaraCyc enzyme list, placed on PMN pathways by enzyme name (computationally predicted pathway/genome database)

Reactions in order:
[superoxide radicals degradation]
1. 2 superoxide + 2 H+ => hydrogen peroxide + dioxygen (EC 1.15.1.1; SUPEROX-DISMUT-RXN; location: periplasm (sensu Gram-negative Bacteria), cytosol)
   enzyme: superoxide dismutase, encoded by ONIVA06G03810, ONIVA06G01390, ONIVA05G12300, ONIVA08G26770, ONIVA07G25100, ONIVA03G18440, ONIVA03G09440
2. 2 hydrogen peroxide => 2 H2O + dioxygen (EC 1.11.1.6, 1.11.1.21; CATAL-RXN; location: periplasm (sensu Gram-negative Bacteria), cytosol)
   enzyme: catalase, encoded by ONIVA08G23110, ONIVA03G02100, ONIVA06G31030, ONIVA01G37410
3. hydrogen peroxide + Fe2+ => hydroxyl radical + OH- + Fe3+ (RXN-12540; spontaneous)
   follows step 1
4. 2 glutathione + hydrogen peroxide => glutathione disulfide + 2 H2O (EC 1.11.1.9; GLUTATHIONE-PEROXIDASE-RXN)
   enzyme: glutathione peroxidase, encoded by ONIVA06G15200, ONIVA02G29430, ONIVA11G09780, ONIVA04G19570, ONIVA03G18840
   follows step 1

Genes (16): ONIVA06G03810, ONIVA06G01390, ONIVA05G12300, ONIVA08G26770, ONIVA07G25100, ONIVA03G18440, ONIVA03G09440, ONIVA08G23110, ONIVA03G02100, ONIVA06G31030, ONIVA01G37410, ONIVA06G15200, ONIVA02G29430, ONIVA11G09780, ONIVA04G19570, ONIVA03G18840

Identifier: DETOX1-PWY-1
Synonyms: removal of superoxide radicals
Pathway class: Reactive Oxygen Species Degradation
Sub-pathways: superoxide radicals degradation
Evidence in the reference record: computational
